DUMP biosynthesis in Helopsaltes ochotensis

Class: Pyrimidine metabolism. Proteins placed by automatic annotation (unreviewed entries).

Sub-pathway: dUMP from dCTP (dUTP route)
Step 2 of 2: dUTP diphosphatase (EC 3.6.1.23). Genes: Dut (LOCOCH_R13522, A0A7L1REA6)
  dUTP + H2O = dUMP + diphosphate + H(+) [RHEA:10248]
